Organism: Powellomyces hirtus. Proteins placed by automatic annotation (unreviewed entries).

Sub-pathway: L-tryptophan from chorismate
Step 4 of 5: indole-3-glycerol-phosphate synthase (EC 4.1.1.48); phosphoribosylanthranilate isomerase (EC 5.3.1.24); anthranilate synthase (EC 4.1.3.27). Genes: PhCBS80983_g02284 (A0A507E6H2)
  1-(2-carboxyphenylamino)-1-deoxy-D-ribulose 5-phosphate + H(+) = (1S,2R)-1-C-(indol-3-yl)glycerol 3-phosphate + CO2 + H2O [RHEA:23476]
  N-(5-phospho-beta-D-ribosyl)anthranilate = 1-(2-carboxyphenylamino)-1-deoxy-D-ribulose 5-phosphate [RHEA:21540]
  chorismate + L-glutamine = anthranilate + pyruvate + L-glutamate + H(+) [RHEA:21732]
Step 5 of 5: tryptophan synthase (EC 4.2.1.20). Genes: TRP5 (PhCBS80983_g00202, A0A507EFL9)
  (1S,2R)-1-C-(indol-3-yl)glycerol 3-phosphate + L-serine = D-glyceraldehyde 3-phosphate + L-tryptophan + H2O [RHEA:10532]

Not placed at a step:
Other members. Genes: PhCBS80983_g02283 (A0A507E789)

Pathway: L-tryptophan biosynthesis (amino-acid biosynthesis) in Powellomyces hirtus.
